# FoxO signaling pathway - Plutella xylostella (diamondback moth)
KEGG pathway pxy04068
Organism: Plutella xylostella (diamondback moth) (Eukaryotes > Animals > Insects > Lepidoptera)
Projected from a reference pathway through KEGG orthologs, so not all of it need apply to this organism.
Class: Environmental Information Processing > Signal transduction

Interactions and regulation (reference wiring, genes placed by orthology)
  babo activates Smox.
  ADP activates Lkb1.
  Lkb1 activates AMPKalpha/alc/LOC105387335 by phosphorylation.
  AMP activates Lkb1.
  Med activates Smox.
  LOC105384156/LOC119691088 activates InR.
  homer indirectly activates Pi3K92E/Pi3K21B.
  Pi3K92E/Pi3K21B activates Phosphatidylinositol-3,4,5-trisphosphate.
  Phosphatidylinositol-3,4,5-trisphosphate activates Pdk1.
  Pdk1 activates IKKbeta and Akt by phosphorylation.
  Akt activates IKKbeta by phosphorylation.
  IKKbeta inhibits Pten.
  Pten inhibits Phosphatidylinositol-3,4,5-trisphosphate by dephosphorylation.
  Egfr activates drk.
  Ras85D activates raf.

Genes
  babo (105398137): TGF-beta receptor type-1 isoform X2 [K04674; EC 2.7.11.30]
  Med (105390488): mothers against decapentaplegic homolog 4 isoform X1 [K04501]
  Smox (105383797): mothers against decapentaplegic homolog 3 [K23605]
  Lkb1 (105383317): serine/threonine-protein kinase STK11 isoform X1 [K07298; EC 2.7.11.1]
  AMPKalpha (105386201): 5'-AMP-activated protein kinase catalytic subunit alpha-2 isoform X1 [K07198; EC 2.7.11.31]
  alc (105395882): 5'-AMP-activated protein kinase subunit beta-1 isoform X1 [K07199]
  LOC105387335 (105387335): 5'-AMP-activated protein kinase subunit gamma-2 [K07200]
  nmo (105383690): serine/threonine-protein kinase NLK isoform X1 [K04468; EC 2.7.11.24]
  105391422: S-phase kinase-associated protein 2 [K03875]
  LOC105381544 (105381544): E3 ubiquitin-protein ligase Mdm2 [K06643; EC 2.3.2.27]
  Usp7 (105394659): ubiquitin carboxyl-terminal hydrolase 7 isoform X1 [K11838; EC 3.4.19.12]
  LOC105394667 (105394667): ubiquitin carboxyl-terminal hydrolase 7 [K11838; EC 3.4.19.12]
  bsk (105384949): stress-activated protein kinase JNK isoform X1 [K04440; EC 2.7.11.24]
  LOC105384156 (105384156): bombyxin B-1 homolog [K04526]
  LOC119691088 (119691088): bombyxin A-3 homolog [K04526]
  InR (105397590): insulin receptor isoform X1 [K04527; EC 2.7.10.1]
  Pi3K92E (105394660): phosphatidylinositol 4,5-bisphosphate 3-kinase catalytic subunit delta isoform [K00922; EC 2.7.1.153]
  Pi3K21B (105388447): phosphatidylinositol 3-kinase regulatory subunit gamma [K02649]
  Pdk1 (105381681): 3-phosphoinositide-dependent protein kinase 1 isoform X1 [K06276; EC 2.7.11.1]
  IKKbeta (105396222): inhibitor of nuclear factor kappa-B kinase subunit alpha [K07209; EC 2.7.11.10]
  Pten (105395096): phosphatidylinositol 3,4,5-trisphosphate 3-phosphatase and dual-specificity protein phosphatase PTEN isoform X1 [K01110; EC 3.1.3.16, 3.1.3.48, 3.1.3.67]
  Akt (105380907): RAC serine/threonine-protein kinase [K04456; EC 2.7.11.1]
  homer (105393190): homer protein homolog 2 [K15010]
  dco (105395805): casein kinase I [K08960; EC 2.7.11.1]
  Egfr (105385471): epidermal growth factor receptor isoform X2 [K04361; EC 2.7.10.1]
  drk (105385555): growth factor receptor-bound protein 2 isoform X1 [K04364]
  Ras85D (105381032): GTPase HRas [K07827]
  raf (105383656): raf homolog serine/threonine-protein kinase Raf isoform X1 [K04365; EC 2.7.11.1]
  P38mapk (105391720): mitogen-activated protein kinase p38b isoform X1 [K04441; EC 2.7.11.24]
  105393501: fork head domain transcription factor slp2 [K09385]
  CycB (105387126): G2/mitotic-specific cyclin-B [K21770]
  CycB3 (105397248): G2/mitotic-specific cyclin-B3 isoform X2 [K21771]
  CycG (105380726): cyclin G [K10146]
  polo (105392819): serine/threonine-protein kinase polo [K06631; EC 2.7.11.21]
  SAK (105384809): serine/threonine-protein kinase PLK4 [K08863; EC 2.7.11.21]
  Gadd45 (105387673): growth arrest and DNA damage-inducible protein GADD45 alpha [K04402]
  BNIP3 (105394787): BCL2/adenovirus E1B 19 kDa protein-interacting protein 3 isoform X1 [K15464]
  Atg12 (105392873): autophagy protein 12-like [K08336]
  Atg8 (105386445): gamma-aminobutyric acid receptor-associated protein [K08341]
  LOC105398438 (105398438): catalase-like [K03781; EC 1.11.1.6]
  LOC105384526 (105384526): catalase [K03781; EC 1.11.1.6]
  Cat (105382676): catalase [K03781; EC 1.11.1.6]
  LOC105387387 (105387387): catalase-2 [K03781; EC 1.11.1.6]
  LOC105385725 (105385725): catalase [K03781; EC 1.11.1.6]
  LOC105385727 (105385727): catalase [K03781; EC 1.11.1.6]
  105385751: catalase [K03781; EC 1.11.1.6]
  LOC105388915 (105388915): catalase-2 [K03781; EC 1.11.1.6]
  LOC105394832 (105394832): catalase-2 [K03781; EC 1.11.1.6]
  LOC105386823 (105386823): catalase [K03781; EC 1.11.1.6]
  LOC119691251 (119691251): catalase [K03781; EC 1.11.1.6]
  LOC119691657 (119691657): catalase-2 [K03781; EC 1.11.1.6]
  125488565: catalase-like [K03781; EC 1.11.1.6]
  Sod2 (105381788): superoxide dismutase [Mn], mitochondrial [K04564; EC 1.15.1.1]
  tefu (105385913): serine-protein kinase ATM [K04728; EC 2.7.11.1]
  105395850: phosphoenolpyruvate carboxykinase [GTP] isoform X1 [K01596; EC 4.1.1.32]
  G6P (105393570): glucose-6-phosphatase 2 [K01084; EC 3.1.3.9]
  LOC105385772 (105385772): F-box only protein 25 [K10305]
